Adenosylcobalamin biosynthesis in Micromonas pusilla CCMP1545

Class: Cofactor biosynthesis. Proteins placed by automatic annotation (unreviewed entries).

Member: nicotinate-nucleotide--dimethylbenzimidazole phosphoribosyltransferase (EC 2.4.2.21). Genes: MICPUCDRAFT_43022 (C1N752)
  5,6-dimethylbenzimidazole + nicotinate beta-D-ribonucleotide = alpha-ribazole 5'-phosphate + nicotinate + H(+) [RHEA:11196]
